Phosphatidylethanolamine biosynthesis in Parazoarcus communis

Class: Phospholipid metabolism. Proteins placed by automatic annotation (unreviewed entries).

Sub-pathway: phosphatidylethanolamine from CDP-diacylglycerol
Step 2 of 2: phosphatidylserine decarboxylase (EC 4.1.1.65). Genes: psd (CEW83_13780, A0A2U8GR35)
  a 1,2-diacyl-sn-glycero-3-phospho-L-serine + H(+) = a 1,2-diacyl-sn-glycero-3-phosphoethanolamine + CO2 [RHEA:20828]
